TRNA-queuosine biosynthesis in Mannheimia varigena USDA-ARS-USMARC-1296

Class: tRNA modification. Proteins placed by automatic annotation (unreviewed entries).

Member: preQ1 synthase (EC 1.7.1.13). Genes: queF (X808_13610, W0QF70)
  7-aminomethyl-7-carbaguanine + 2 NADP(+) = 7-cyano-7-carbaguanine + 2 NADPH + 3 H(+) [RHEA:13409]
Member: tRNA-guanosine(34) preQ1 transglycosylase (EC 2.4.2.29). Genes: tgt (X808_11410, W0Q9V4)
  7-aminomethyl-7-carbaguanine + guanosine(34) in tRNA = 7-aminomethyl-7-carbaguanosine(34) in tRNA + guanine [RHEA:24104]
Member: S-adenosylmethionine:tRNA ribosyltransferase-isomerase (EC 2.4.99.17). Genes: queA (X808_10100, W0QE88)
  7-aminomethyl-7-carbaguanosine(34) in tRNA + S-adenosyl-L-methionine = epoxyqueuosine(34) in tRNA + adenine + L-methionine + 2 H(+) [RHEA:32155]
Member: epoxyqueuosine reductase (EC 1.17.99.6). Genes: queH (X808_18960, W0QD11)
  epoxyqueuosine(34) in tRNA + AH2 = queuosine(34) in tRNA + A + H2O [RHEA:32159]
